Pathway: Other glycan degradation - Jeongeupia wiesaeckerbachi
KEGG pathway jwk00511
Organism: Jeongeupia wiesaeckerbachi (Prokaryotes > Bacteria > Betaproteobacteria > Jeongeupia)
Genes are placed on KEGG's reference pathway by orthology. The organism may not use every step.
Only part of this genome's gene assignments is listed here.
Class: Metabolism > Glycan biosynthesis and metabolism

## Genes
R0382_000692: carbohydate-binding domain-containing protein [K12373; EC 3.2.1.52]
R0382_002152: carbohydate-binding domain-containing protein [K12373; EC 3.2.1.52]
